MapMan bin: Amino acid metabolism > degradation > cysteine > mercaptopyruvate sulfurtransferase
Species: Ostreococcus lucimarinus
Database: MapMan bin assignment (Mercator4 X4, Ensembl Plants 39)
Identifier: 4.2.6.1
Parent bin: Amino acid metabolism > degradation > cysteine

Genes assigned to this bin (1):
- OSTLU_13229 (hypothetical protein)
